GMP biosynthesis in Ignatzschineria indica

Class: Purine metabolism. Proteins placed by automatic annotation (unreviewed entries).

Sub-pathway: GMP from XMP (L-Gln route)
Step 1 of 1: GMP synthase (glutamine-hydrolyzing) (EC 6.3.5.2). Genes: guaA (DC082_04195, A0A2U2ANF6)
  XMP + L-glutamine + ATP + H2O = GMP + L-glutamate + AMP + diphosphate + 2 H(+) [RHEA:11680]

Not placed at a step:
Other members. Genes: DC082_08780 (A0A2U2AJ71)
